One subsystem of Bipolaris_sorokiniana_COBRApy_compatible (JorgeAEP/JorgeEspejel_MasterThesis), a genome-scale metabolic model of Bipolaris sorokiniana: 23 reactions and 63 genes.

1. UTP:alpha-D-glucose-1-phosphate uridylyltransferase, EC 2.7.7.9, 2.7.7.64
   UTP + D-Glucose 1-phosphate ⇌ Diphosphate + UDP-glucose  (system)
   Genes: COCSADRAFT_36632
   Note: Included by getKEGGModelForOrganism (using HMMs)

2. 1,2-diacyl-sn-glycerol 3-phosphate phosphohydrolase, EC 3.1.3.4
   H2O + Phosphatidate ⇌ Orthophosphate + 1,2-Diacyl-sn-glycerol  (system)
   Genes: COCSADRAFT_114850 or COCSADRAFT_179122 or COCSADRAFT_39128 or COCSADRAFT_31629 or COCSADRAFT_280921
   Note: Included by getKEGGModelForOrganism (using HMMs)

3. triacylglycerol acylhydrolase, EC 3.1.1.3
   H2O + Triacylglycerol ⇌ Fatty acid + 1,2-Diacyl-sn-glycerol  (system)
   Genes: COCSADRAFT_137300 or COCSADRAFT_192686 or COCSADRAFT_308058 or COCSADRAFT_38350 or COCSADRAFT_176180 or COCSADRAFT_176311 or COCSADRAFT_147100 or COCSADRAFT_344703 or COCSADRAFT_112751 or COCSADRAFT_329074 or COCSADRAFT_203020 or COCSADRAFT_78883 or COCSADRAFT_127308 or COCSADRAFT_71994 or COCSADRAFT_309890 or COCSADRAFT_96381 or COCSADRAFT_39499 or COCSADRAFT_138709
   Note: Included by getKEGGModelForOrganism (using HMMs)

4. 1-acylglycerol acylhydrolase, EC 3.1.1.23
   H2O + 1-Acylglycerol ⇌ Glycerol + Fatty acid  (system)
   Genes: COCSADRAFT_35433
   Note: Included by getKEGGModelForOrganism (using HMMs)

5. sn-glycerol-3-phosphate phosphohydrolase, EC 3.1.3.21
   H2O + sn-Glycerol 3-phosphate ⇌ Orthophosphate + Glycerol  (system)
   Genes: COCSADRAFT_183621 or COCSADRAFT_39251
   Note: Included by getKEGGModelForOrganism (using HMMs)

6. ATP:glycerol 3-phosphotransferase, EC 2.7.1.30
   ATP + Glycerol ⇌ ADP + sn-Glycerol 3-phosphate  (system)
   Genes: COCSADRAFT_156456
   Note: Included by getKEGGModelForOrganism (using HMMs)

7. acyl-CoA:sn-glycerol-3-phosphate 1-O-acyltransferase, EC 2.3.1.15
   Acyl-CoA + sn-Glycerol 3-phosphate ⇌ CoA + 1-Acyl-sn-glycerol 3-phosphate  (system)
   Genes: COCSADRAFT_155694 or COCSADRAFT_80294
   Note: Included by getKEGGModelForOrganism (using HMMs)

8. acyl-CoA:1-acyl-sn-glycerol-3-phosphate 2-O-acyltransferase, EC 2.3.1.51
   CoA + Phosphatidate ⇌ Acyl-CoA + 1-Acyl-sn-glycerol 3-phosphate  (system)
   Genes: COCSADRAFT_190892 or COCSADRAFT_84029 or COCSADRAFT_34293 or COCSADRAFT_188292 or COCSADRAFT_309890 or COCSADRAFT_182087
   Note: Included by getKEGGModelForOrganism (using HMMs)

9. acyl-CoA:1,2-diacyl-sn-glycerol O-acyltransferase, EC 2.3.1.20
   CoA + Triacylglycerol ⇌ Acyl-CoA + 1,2-Diacyl-sn-glycerol  (system)
   Genes: COCSADRAFT_91729 or COCSADRAFT_183068
   Note: Included by getKEGGModelForOrganism (using HMMs)

10. acyl-CoA:2-acylglycerol O-acyltransferase, EC 2.3.1.22
   Acyl-CoA + 1-Acylglycerol ⇌ CoA + 1,2-Diacyl-sn-glycerol  (system)
   Genes: COCSADRAFT_183068
   Note: Included by getKEGGModelForOrganism (using HMMs)

11. 1,2-diacyl-sn-glycerol acylhydrolase, EC 3.1.1.3
   H2O + 1,2-Diacyl-sn-glycerol ⇌ Fatty acid + 1-Acylglycerol  (system)
   Genes: COCSADRAFT_137300 or COCSADRAFT_192686 or COCSADRAFT_308058 or COCSADRAFT_38350 or COCSADRAFT_176180 or COCSADRAFT_176311 or COCSADRAFT_147100 or COCSADRAFT_344703 or COCSADRAFT_112751 or COCSADRAFT_329074 or COCSADRAFT_203020 or COCSADRAFT_78883 or COCSADRAFT_127308 or COCSADRAFT_71994 or COCSADRAFT_309890 or COCSADRAFT_96381 or COCSADRAFT_39499 or COCSADRAFT_138709
   Note: Included by getKEGGModelForOrganism (using HMMs)

12. 2,3-dehydroacyl-CoA:2-acylglycerol O-acyltransferase, EC 2.3.1.22
   2,3-Dehydroacyl-CoA + 1-Acylglycerol ⇌ CoA + 1,2-Diacyl-sn-glycerol  (system)
   Genes: COCSADRAFT_183068
   Note: Included by getKEGGModelForOrganism (using HMMs)

13. phospholipid:1,2-diacyl-sn-glycerol O-acyltransferase, EC 2.3.1.158
   1,2-Diacyl-sn-glycerol + Phospholipid ⇌ Triacylglycerol + Lysophospholipid  (system)
   Genes: COCSADRAFT_158418
   Note: Included by getKEGGModelForOrganism (using HMMs)

14. 1-acyl-sn-glycerol 3-phosphate phosphohydrolase, EC 3.1.3.2, 3.1.3.106
   H2O + 1-Acyl-sn-glycerol 3-phosphate ⇌ Orthophosphate + 1-Acylglycerol  (system)
   Genes: COCSADRAFT_85665 or COCSADRAFT_38277
   Note: Included by getKEGGModelForOrganism (using HMMs)

15. glycerol:NAD+ oxidoreductase, EC 1.1.1.21, 1.1.1.72
   NAD+ + Glycerol ⇌ NADH + H+ + D-Glyceraldehyde  (system)
   Genes: COCSADRAFT_190646 or COCSADRAFT_28095 or COCSADRAFT_32054 or COCSADRAFT_41905 or COCSADRAFT_89350 or COCSADRAFT_90781 or COCSADRAFT_238671
   Note: Included by getKEGGModelForOrganism (using HMMs)

16. glycerol:NADP+ oxidoreductase, EC 1.1.1.2, 1.1.1.21, 1.1.1.72, 1.1.1.372
   NADP+ + Glycerol ⇌ NADPH + H+ + D-Glyceraldehyde  (system)
   Genes: COCSADRAFT_190646 or COCSADRAFT_28095 or COCSADRAFT_32054 or COCSADRAFT_41905 or COCSADRAFT_89350 or COCSADRAFT_90781 or COCSADRAFT_238671
   Note: Included by getKEGGModelForOrganism (using HMMs)

17. D-glyceraldehyde:NAD+ oxidoreductase, EC 1.2.1.3
   H2O + NAD+ + D-Glyceraldehyde ⇌ NADH + H+ + D-Glycerate  (system)
   Genes: COCSADRAFT_28936 or COCSADRAFT_159481 or COCSADRAFT_183174 or COCSADRAFT_131194 or COCSADRAFT_39894 or COCSADRAFT_126205 or COCSADRAFT_106262 or COCSADRAFT_151909 or COCSADRAFT_351678
   Note: Included by getKEGGModelForOrganism (using HMMs)

18. ATP:(R)-glycerate 3-phosphotransferase, EC 2.7.1.31
   ATP + D-Glycerate ⇌ ADP + 3-Phospho-D-glycerate  (system)
   Genes: COCSADRAFT_33364
   Note: Included by getKEGGModelForOrganism (using HMMs)

19. ATP:(R)-glycerate 2-phosphotransferase, EC 2.7.1.165
   ATP + D-Glycerate ⇌ ADP + 2-Phospho-D-glycerate  (system)
   Genes: COCSADRAFT_257942
   Note: Included by getKEGGModelForOrganism (using HMMs)

20. glycerol:NADP+ 2-oxidoreductase (glycerone-forming), EC 1.1.1.156
   NADP+ + Glycerol ⇌ NADPH + H+ + Glycerone  (system)
   Genes: COCSADRAFT_190646 or COCSADRAFT_28095 or COCSADRAFT_32054 or COCSADRAFT_41905
   Note: Included by getKEGGModelForOrganism (using HMMs)

21. ATP:glycerone phosphotransferase, EC 2.7.1.29
   ATP + Glycerone ⇌ ADP + Glycerone phosphate  (system)
   Genes: COCSADRAFT_29733 or COCSADRAFT_141387
   Note: Included by getKEGGModelForOrganism (using HMMs)

22. digalactosyl-diacylglycerol galactohydrolase, EC 3.2.1.22
   H2O + Digalactosyl-diacylglycerol → D-Galactose + 1,2-Diacyl-3-beta-D-galactosyl-sn-glycerol  (system)
   Genes: XP_007700949.1 or XP_007697049.1 or XP_007700192.1
   Note: Included by getKEGGModelForOrganism (using HMMs)

23. UDP-alpha-D-galactose:1,2-diacyl-3-beta-D-galactosyl-sn-glycerol 6-alpha-D-galactosyltransferase, EC 2.4.1.241
   UDP-alpha-D-galactose + 1,2-Diacyl-3-beta-D-galactosyl-sn-glycerol ⇌ UDP + Digalactosyl-diacylglycerol  (system)

Genes: COCSADRAFT_36632, COCSADRAFT_183621, COCSADRAFT_39251, COCSADRAFT_156456, COCSADRAFT_155694, COCSADRAFT_80294, COCSADRAFT_29733, COCSADRAFT_141387, COCSADRAFT_190646, COCSADRAFT_28095, COCSADRAFT_32054, COCSADRAFT_41905, COCSADRAFT_89350, COCSADRAFT_90781, COCSADRAFT_238671, COCSADRAFT_35433, COCSADRAFT_33364, COCSADRAFT_28936, COCSADRAFT_159481, COCSADRAFT_183174, COCSADRAFT_131194, COCSADRAFT_39894, COCSADRAFT_126205, COCSADRAFT_106262, COCSADRAFT_151909, COCSADRAFT_351678, COCSADRAFT_114850, COCSADRAFT_179122, COCSADRAFT_39128, COCSADRAFT_31629, COCSADRAFT_280921, COCSADRAFT_190892, COCSADRAFT_84029, COCSADRAFT_34293, COCSADRAFT_188292, COCSADRAFT_309890, COCSADRAFT_182087, COCSADRAFT_137300, COCSADRAFT_192686, COCSADRAFT_308058, COCSADRAFT_38350, COCSADRAFT_176180, COCSADRAFT_176311, COCSADRAFT_147100, COCSADRAFT_344703, COCSADRAFT_112751, COCSADRAFT_329074, COCSADRAFT_203020, COCSADRAFT_78883, COCSADRAFT_127308, COCSADRAFT_71994, COCSADRAFT_96381, COCSADRAFT_39499, COCSADRAFT_138709, COCSADRAFT_91729, COCSADRAFT_183068, XP_007700949.1, XP_007697049.1, XP_007700192.1, COCSADRAFT_158418, COCSADRAFT_257942, COCSADRAFT_85665, COCSADRAFT_38277

Subsystem: Glycerolipid metabolism